Valine, leucine, and isoleucine metabolism in Bacillus litoralis C44
Subsystem of EMBL GEMs Bacillus litoralis C44, a genome-scale metabolic model of Bacillus litoralis C44. It holds 19 reactions and 15 genes.
The model file names no subsystems; reactions are grouped by the subsystem or pathway that their identifiers have in BiGG, VMH, KEGG or MetaCyc, so a group may be only a fragment of its pathway.

1. 3-hydroxyisobutyryl-CoA hydrolase (3HBCOAHL), EC 3.1.2.4
   H2O + (S)-3-Hydroxyisobutyryl-CoA -> CoA + H+ + 3-Hydroxy-2-methylpropanoate  (cytosol)

2. Acetolactate synthase (ACLS), EC 2.2.1.6
   H+ + 2 Pyruvate -> (S)-2-Acetolactate + CO2  (cytosol)
   Genes: WP_066334198.1 and WP_066334201.1

3. Ketol-acid reductoisomerase (2,3-dihydroxy-3-methylbutanoate) (KARA1), EC 1.1.1.86
   (R)-2,3-Dihydroxy-3-methylbutanoate + NADP+ <-> (S)-2-Acetolactate + H+ + NADPH  (cytosol)
   Genes: WP_066334204.1

4. Acyl CoA dehydrogenase  isobutyryl CoA (ACOADH2), EC 1.3.99.2
   O2 + 2 Isobutyryl-CoA -> 2 H2O + 2 2-Methylprop-2-enoyl-CoA  (cytosol)
   Genes: WP_066329907.1 or WP_066330612.1 or WP_066339568.1

5. Dihydroxy-acid dehydratase (2,3-dihydroxy-3-methylbutanoate) (DHAD1), EC 4.2.1.9
   (R)-2,3-Dihydroxy-3-methylbutanoate -> 3-Methyl-2-oxobutanoate + H2O  (cytosol)
   Genes: WP_066325127.1 or WP_066339662.1

6. 2-isopropylmalate synthase (IPPS), EC 2.3.3.13
   3-Methyl-2-oxobutanoate + Acetyl-CoA + H2O -> 3-Carboxy-3-hydroxy-4-methylpentanoate + CoA + H+  (cytosol)
   Genes: WP_066327324.1

7. 2-isopropylmalate hydratase (IPPMIb), EC 4.2.1.33
   2-Isopropylmaleate + H2O <-> 3-Carboxy-3-hydroxy-4-methylpentanoate  (cytosol)
   Genes: WP_066334209.1 and WP_066334212.1

8. Valine dehydrogenase (VALDHr), EC 1.4.1.23, 1.4.1.9
   H2O + NAD+ + L-Valine <-> 3-Methyl-2-oxobutanoate + H+ + NADH + Ammonium  (cytosol)
   Genes: WP_066330242.1

9. Valine transaminase (VALTA), EC 2.6.1.6
   2-Oxoglutarate + L-Valine <-> 3-Methyl-2-oxobutanoate + L-Glutamate  (cytosol)
   Genes: WP_066327462.1

10. Isoleucine transaminase (ILETA), EC 2.6.1.42
   2-Oxoglutarate + L-Isoleucine <-> (S)-3-Methyl-2-oxopentanoate + L-Glutamate  (cytosol)
   Genes: WP_066327462.1

11. Leucine transaminase (LEUTA), EC 2.6.1.67
   2-Oxoglutarate + L-Leucine <-> 4-Methyl-2-oxopentanoate + L-Glutamate  (cytosol)
   Genes: WP_066327462.1

12. L leucine dehydrogenase (LLEUDr), EC 1.4.1.9
   H2O + L-Leucine + NAD+ <-> 4-Methyl-2-oxopentanoate + H+ + NADH + Ammonium  (cytosol)
   Genes: WP_066330242.1

13. 3-isopropylmalate dehydrogenase (IPMD), EC 1.1.1.85
   3-Carboxy-2-hydroxy-4-methylpentanoate + NAD+ -> 3-Carboxy-4-methyl-2-oxopentanoate + H+ + NADH  (cytosol)
   Genes: WP_066334207.1

14. 2-Oxo-4-methyl-3-carboxypentanoate decarboxylation (OMCDC), EC 1.1.1.85
   3-Carboxy-4-methyl-2-oxopentanoate + H+ -> 4-Methyl-2-oxopentanoate + CO2  (cytosol)
   Genes: none (spontaneous)

15. 3-isopropylmalate dehydratase (IPPMIa), EC 4.2.1.33
   3-Carboxy-2-hydroxy-4-methylpentanoate <-> 2-Isopropylmaleate + H2O  (cytosol)
   Genes: WP_066334209.1 and WP_066334212.1

16. L-threonine deaminase (THRD_L), EC 4.3.1.19
   L-Threonine -> 2-Oxobutanoate + Ammonium  (cytosol)
   Genes: WP_066332641.1

17. 2-aceto-2-hydroxybutanoate synthase (ACHBS), EC 2.2.1.6
   2-Oxobutanoate + H+ + Pyruvate -> (S)-2-Aceto-2-hydroxybutanoate + CO2  (cytosol)
   Genes: WP_066334198.1 and WP_066334201.1

18. Ketol-acid reductoisomerase (2-Acetolactate) (KARA2), EC 1.1.1.86
   (S)-2-Aceto-2-hydroxybutanoate + H+ + NADPH <-> (R)-2,3-Dihydroxy-3-methylpentanoate + NADP+  (cytosol)
   Genes: WP_066334204.1

19. Dihydroxy-acid dehydratase (2,3-dihydroxy-3-methylpentanoate) (DHAD2), EC 4.2.1.9
   (R)-2,3-Dihydroxy-3-methylpentanoate -> (S)-3-Methyl-2-oxopentanoate + H2O  (cytosol)
   Genes: WP_066325127.1 or WP_066339662.1